# Zeatin biosynthesis - Populus euphratica (Euphrates poplar)
KEGG pathway peu00908
Organism: Populus euphratica (Euphrates poplar) (Eukaryotes > Plants > Eudicots > Willow family)
The steps and any description are KEGG's general ones. This genome's genes are matched to them by orthology.
Class: Metabolism > Metabolism of terpenoids and polyketides

Zeatin is a member of the cytokinin family, a class of phytohormones involved in various processes of growth and development in plants. Most abundant cytokinins are adenine-type, where the N6 position of adenine is substituted with an isoprenoid, such as in zeatin, or an aromatic side chain, such as in kinetin. Zeatin can be synthesized in two different pathways: the tRNA pathway and the AMP pathway. In the tRNA pathway zeatin is a recycled product of isopentenylated tRNAs. In the AMP pathway zeatin is synthesized from an isopentenyl donor, dimethylallyl diphosphate (DMAPP), and AMP, ADP, or ATP by isopentenyltransferases. After synthesis cytokinins can be glucosylated.

Reactions
- Dimethylallyl diphosphate + tRNA => tRNA containing 6-isopentenyladenosine. Dimethylallyl diphosphate + tRNA adenine <=> Diphosphate + tRNA containing 6-isopentenyladenosine (R01122, EC 2.5.1.75). Catalysed by tRNA dimethylallyltransferase: IPT9 (105112650), IPT2 (105139756).
- UDP-glucose + cis-Zeatin => O-beta-D-Glucopyranosyl-cis-zeatin + UDP. UDP-glucose + cis-Zeatin <=> UDP + O-beta-D-Glucopyranosyl-cis-zeatin (R07260, EC 2.4.1.215). Catalysed by cis-zeatin O-glucosyltransferase: 105136009, 105142251.
- Dimethylallyl diphosphate + AMP => N6-(delta2-Isopentenyl)-adenosine 5'-monophosphate. Dimethylallyl diphosphate + AMP <=> Diphosphate + N6-(delta2-Isopentenyl)-adenosine 5'-monophosphate (R04038, EC 2.5.1.27). Catalysed by adenylate dimethylallyltransferase (cytokinin synthase): 105114734, 105116605, 105132094, 105113338, 105124071, 105130823, 105113181, 105134765.
- N6-(delta2-Isopentenyl)-adenosine 5'-monophosphate => trans-Zeatin riboside monophosphate. N6-(delta2-Isopentenyl)-adenosine 5'-monophosphate + [Reduced NADPH---hemoprotein reductase] + Oxygen <=> trans-Zeatin riboside monophosphate + [Oxidized NADPH---hemoprotein reductase] + H2O (R08055). Catalysed by cytokinin trans-hydroxylase: 105123369, 105132990.
- Dihydrozeatin + UDP-glucose => UDP + Dihydrozeatin-O-glucoside. Dihydrozeatin + UDP-glucose <=> Dihydrozeatin-O-glucoside + UDP (R08076, EC 2.4.1.-). Catalysed by UDP-glucosyltransferase 73C: 105135779.
- N6-(Delta2-Isopentenyl)-adenine => 3-Methyl-2-butenal + Adenine. N6-(Delta2-Isopentenyl)-adenine + H2O + Acceptor <=> Adenine + 3-Methyl-2-butenal + Reduced acceptor (R05708, EC 1.5.99.12). Catalysed by cytokinin dehydrogenase: 105142748, 105131757, 105134910, 105137887, 105114882, 105119115, 105142254, 105119506, CKX7 (105122124), 105128792.
- Dimethylallyl diphosphate + ATP => Isopentenyladenosine-5'-triphosphate. Dimethylallyl diphosphate + ATP <=> Isopentenyladenosine-5'-triphosphate + Diphosphate (R08051, EC 2.5.1.112). Catalysed by adenylate dimethylallyltransferase (cytokinin synthase): 105114734, 105116605, 105132094, 105113338, 105124071, 105130823, 105113181, 105134765.
- Isopentenyladenosine-5'-triphosphate => trans-Zeatin riboside triphosphate. Isopentenyladenosine-5'-triphosphate + [Reduced NADPH---hemoprotein reductase] + Oxygen <=> trans-Zeatin riboside triphosphate + [Oxidized NADPH---hemoprotein reductase] + H2O (R08053). Catalysed by cytokinin trans-hydroxylase: 105123369, 105132990.
- Isopentenyladenosine-5'-diphosphate => trans-Zeatin riboside diphosphate. Isopentenyladenosine-5'-diphosphate + [Reduced NADPH---hemoprotein reductase] + Oxygen <=> trans-Zeatin riboside diphosphate + [Oxidized NADPH---hemoprotein reductase] + H2O (R08054). Catalysed by cytokinin trans-hydroxylase: 105123369, 105132990.
- Dimethylallyl diphosphate + ADP => Isopentenyladenosine-5'-diphosphate. Dimethylallyl diphosphate + ADP <=> Isopentenyladenosine-5'-diphosphate + Diphosphate (R08052, EC 2.5.1.112). Catalysed by adenylate dimethylallyltransferase (cytokinin synthase): 105114734, 105116605, 105132094, 105113338, 105124071, 105130823, 105113181, 105134765.
